Organism: Beta vulgaris subsp. vulgaris
Source: MapMan bin assignment (MapMan store resource 534)

Genes assigned to this bin (1):
- bv9_220570_ynwi

MapMan bin: Vesicle trafficking > retrograde trafficking > Coat protein I (COPI) coatomer machinery > coat protein complex > subunit beta2
Identifier: 22.2.1.1.2
Parent bin: Vesicle trafficking > retrograde trafficking > Coat protein I (COPI) coatomer machinery > coat protein complex
